TRNA-queuosine biosynthesis in Thermosporothrix hazakensis

Class: tRNA modification. Proteins placed by automatic annotation (unreviewed entries).

Member: preQ1 synthase (EC 1.7.1.13). Genes: queF (EI42_03576, A0A326U493)
  7-aminomethyl-7-carbaguanine + 2 NADP(+) = 7-cyano-7-carbaguanine + 2 NADPH + 3 H(+) [RHEA:13409]
Member: tRNA-guanosine(34) preQ1 transglycosylase (EC 2.4.2.29). Genes: tgt (EI42_06203, A0A326TQT7)
  7-aminomethyl-7-carbaguanine + guanosine(34) in tRNA = 7-aminomethyl-7-carbaguanosine(34) in tRNA + guanine [RHEA:24104]
Member: S-adenosylmethionine:tRNA ribosyltransferase-isomerase (EC 2.4.99.17). Genes: queA (EI42_04690, A0A326U4T8)
  7-aminomethyl-7-carbaguanosine(34) in tRNA + S-adenosyl-L-methionine = epoxyqueuosine(34) in tRNA + adenine + L-methionine + 2 H(+) [RHEA:32155]
